A KEGG organism pathway
Organism: Geobacillus thermoleovorans KCTC 3570 (Prokaryotes > Bacteria > Bacilli > Geobacillus)
The steps and any description are KEGG's general ones. This genome's genes are matched to them by orthology.

[Reaction sequence 1]
1) Acetyl-CoA + Oxaloacetate <=> Citrate. Citrate + CoA <=> Acetyl-CoA + H2O + Oxaloacetate (R00351, EC 2.3.3.1). Catalysed by citrate synthase: GT3570_13415.
2) Citrate <=> Isocitrate. Citrate <=> cis-Aconitate + H2O (R01325, EC 4.2.1.3). Catalysed by aconitate hydratase: GT3570_06410. Then: Isocitrate <=> cis-Aconitate + H2O (R01900, EC 4.2.1.3). Catalysed by aconitate hydratase: GT3570_06410. Alternatively: Citrate <=> Isocitrate (R01324, EC 4.2.1.3). Catalysed by aconitate hydratase: GT3570_06410.
3) Isocitrate => 2-Oxoglutarate. Isocitrate + NADP+ <=> Oxalosuccinate + NADPH + H+ (R01899, EC 1.1.1.42). Catalysed by isocitrate dehydrogenase: GT3570_13410. Then: Oxalosuccinate <=> 2-Oxoglutarate + CO2 (R00268, EC 1.1.1.42). Catalysed by isocitrate dehydrogenase: GT3570_13410. Alternatively: Isocitrate + NADP+ <=> 2-Oxoglutarate + CO2 + NADPH + H+ (R00267, EC 1.1.1.42). Catalysed by isocitrate dehydrogenase: GT3570_13410.
4) 2-Oxoglutarate + Enzyme N6-(lipoyl)lysine => [Dihydrolipoyllysine-residue succinyltransferase] S-succinyldihydrolipoyllysine. 2-Oxoglutarate + Thiamin diphosphate <=> 3-Carboxy-1-hydroxypropyl-ThPP + CO2 (R00621, EC 1.2.4.2). Catalysed by 2-oxoglutarate dehydrogenase E1 component: GT3570_04820. Then: 3-Carboxy-1-hydroxypropyl-ThPP + Enzyme N6-(lipoyl)lysine <=> [Dihydrolipoyllysine-residue succinyltransferase] S-succinyldihydrolipoyllysine + Thiamin diphosphate (R03316, EC 1.2.4.2). Catalysed by 2-oxoglutarate dehydrogenase E1 component: GT3570_04820. Alternatively: 2-Oxoglutarate + Enzyme N6-(lipoyl)lysine <=> [Dihydrolipoyllysine-residue succinyltransferase] S-succinyldihydrolipoyllysine + CO2 (R01700, EC 1.2.4.2). Catalysed by 2-oxoglutarate dehydrogenase E1 component: GT3570_04820.
5) [Dihydrolipoyllysine-residue succinyltransferase] S-succinyldihydrolipoyllysine <=> Succinyl-CoA + Enzyme N6-(dihydrolipoyl)lysine. Succinyl-CoA + Enzyme N6-(dihydrolipoyl)lysine <=> CoA + [Dihydrolipoyllysine-residue succinyltransferase] S-succinyldihydrolipoyllysine (R02570, EC 2.3.1.61). Catalysed by 2-oxoglutarate dehydrogenase E2 component (dihydrolipoamide succinyltransferase): GT3570_04825.
6) Enzyme N6-(dihydrolipoyl)lysine <=> Enzyme N6-(lipoyl)lysine. Enzyme N6-(dihydrolipoyl)lysine + NAD+ <=> Enzyme N6-(lipoyl)lysine + NADH + H+ (R07618, EC 1.8.1.4). Catalysed by dihydrolipoyl dehydrogenase: GT3570_05005, GT3570_11290.
  Alternative to steps 4-5: 2-Oxoglutarate <=> Succinyl-CoA. 2 Reduced ferredoxin + Succinyl-CoA + CO2 + 2 H+ <=> 2 Oxidized ferredoxin + 2-Oxoglutarate + CoA (R01197, EC 1.2.7.11, 1.2.7.3). Catalysed by 2-oxoglutarate/2-oxoacid ferredoxin oxidoreductase subunit alpha: GT3570_06155; 2-oxoglutarate/2-oxoacid ferredoxin oxidoreductase subunit beta: GT3570_06160.
7) Succinyl-CoA <=> Succinate. ATP + Succinate + CoA <=> ADP + Orthophosphate + Succinyl-CoA (R00405, EC 6.2.1.5). Catalysed by succinyl-CoA synthetase alpha subunit: GT3570_05690; succinyl-CoA synthetase beta subunit: sucC (GT3570_05685).
8) Succinate <=> Fumarate. Quinone + Succinate <=> Hydroquinone + Fumarate (R02164, EC 1.3.5.1). Catalysed by succinate dehydrogenase flavoprotein subunit: sdhA (GT3570_13095); succinate dehydrogenase iron-sulfur subunit: sdhB (GT3570_13090); succinate dehydrogenase cytochrome b subunit: GT3570_13100.
9) Fumarate <=> (S)-Malate. (S)-Malate <=> Fumarate + H2O (R01082, EC 4.2.1.2). Catalysed by fumarate hydratase, class I: GT3570_02105; fumarate hydratase, class II: GT3570_01345.
10) (S)-Malate => Oxaloacetate. (S)-Malate + NAD+ <=> Oxaloacetate + NADH + H+ (R00342, EC 1.1.1.37). Catalysed by malate dehydrogenase: GT3570_13405. Alternatively: (S)-Malate + Quinone <=> Oxaloacetate + Hydroquinone (R00361, EC 1.1.5.4). Catalysed by malate dehydrogenase (quinone): GT3570_06660.

[Reaction sequence 2]
1) Pyruvate + Thiamin diphosphate => 2-(alpha-Hydroxyethyl)thiamine diphosphate. Pyruvate + Thiamin diphosphate <=> 2-(alpha-Hydroxyethyl)thiamine diphosphate + CO2 (R00014, EC 1.2.4.1). Catalysed by pyruvate dehydrogenase E1 component subunit alpha: GT3570_04990, GT3570_15780; pyruvate dehydrogenase E1 component subunit beta: GT3570_04995, GT3570_15775.
2) 2-(alpha-Hydroxyethyl)thiamine diphosphate + Enzyme N6-(lipoyl)lysine <=> [Dihydrolipoyllysine-residue acetyltransferase] S-acetyldihydrolipoyllysine + Thiamin diphosphate (R03270, EC 1.2.4.1). Catalysed by pyruvate dehydrogenase E1 component subunit alpha: GT3570_04990, GT3570_15780; pyruvate dehydrogenase E1 component subunit beta: GT3570_04995, GT3570_15775.
3) [Dihydrolipoyllysine-residue acetyltransferase] S-acetyldihydrolipoyllysine <=> Acetyl-CoA + Enzyme N6-(dihydrolipoyl)lysine. Acetyl-CoA + Enzyme N6-(dihydrolipoyl)lysine <=> CoA + [Dihydrolipoyllysine-residue acetyltransferase] S-acetyldihydrolipoyllysine (R02569, EC 2.3.1.12). Catalysed by pyruvate dehydrogenase E2 component (dihydrolipoyllysine-residue acetyltransferase): GT3570_15785, GT3570_03430, GT3570_05000.
  Alternative to steps 1-3: Pyruvate => Acetyl-CoA. Pyruvate + CoA + NAD+ <=> Acetyl-CoA + CO2 + NADH + H+ (R00209, EC 1.2.1.104). Catalysed by pyruvate dehydrogenase E1 component subunit alpha: GT3570_04990, GT3570_15780; pyruvate dehydrogenase E1 component subunit beta: GT3570_04995, GT3570_15775; dihydrolipoyl dehydrogenase: GT3570_05005, GT3570_11290; pyruvate dehydrogenase E2 component (dihydrolipoyllysine-residue acetyltransferase): GT3570_15785, GT3570_03430, GT3570_05000. Alternatively: 2 Reduced ferredoxin + Acetyl-CoA + CO2 + 2 H+ <=> 2 Oxidized ferredoxin + Pyruvate + CoA (R01196, EC 1.2.7.11). Catalysed by 2-oxoglutarate/2-oxoacid ferredoxin oxidoreductase subunit alpha: GT3570_06155; 2-oxoglutarate/2-oxoacid ferredoxin oxidoreductase subunit beta: GT3570_06160.
4) Enzyme N6-(dihydrolipoyl)lysine <=> Enzyme N6-(lipoyl)lysine. Reaction R07618 (GT3570_05005, GT3570_11290), as in step 6 of reaction sequence 1.

[Further reactions]
  Oxaloacetate => Phosphoenolpyruvate. ATP + Oxaloacetate <=> ADP + Phosphoenolpyruvate + CO2 (R00341, EC 4.1.1.49). Catalysed by phosphoenolpyruvate carboxykinase (ATP): GT3570_13940.
  Pyruvate => Oxaloacetate. ATP + Pyruvate + HCO3- <=> ADP + Orthophosphate + Oxaloacetate (R00344, EC 6.4.1.1). Catalysed by pyruvate carboxylase: GT3570_05090.

[Compounds on the reference map, across all species]
Pyruvate; Acetyl-CoA; 2-Oxoglutarate; Oxaloacetate; Succinate; Thiamin diphosphate; Phosphoenolpyruvate; Succinyl-CoA; Fumarate; (S)-Malate; Citrate; Isocitrate; cis-Aconitate; 2-(alpha-Hydroxyethyl)thiamine diphosphate; Oxalosuccinate; 3-Carboxy-1-hydroxypropyl-ThPP; Enzyme N6-(lipoyl)lysine; Enzyme N6-(dihydrolipoyl)lysine; [Dihydrolipoyllysine-residue succinyltransferase] S-succinyldihydrolipoyllysine; [Dihydrolipoyllysine-residue acetyltransferase] S-acetyldihydrolipoyllysine

This pathway is Citrate cycle (TCA cycle) - Geobacillus thermoleovorans KCTC 3570.
KEGG pathway gtk00020
Class: Metabolism > Carbohydrate metabolism

The citrate cycle (TCA cycle, Krebs cycle) is an important aerobic pathway for the final steps of the oxidation of carbohydrates and fatty acids. The cycle starts with acetyl-CoA, the activated form of acetate, derived from glycolysis and pyruvate oxidation for carbohydrates and from beta oxidation of fatty acids. The two-carbon acetyl group in acetyl-CoA is transferred to the four-carbon compound of oxaloacetate to form the six-carbon compound of citrate. In a series of reactions two carbons in citrate are oxidized to CO2 and the reaction pathway supplies NADH for use in the oxidative phosphorylation and other metabolic processes. The pathway also supplies important precursor metabolites including 2-oxoglutarate. At the end of the cycle the remaining four-carbon part is transformed back to oxaloacetate. According to the genome sequence data, many organisms seem to lack genes for the full cycle, but contain genes for specific segments.

[Modules complete in this genome]
  Citrate cycle, first carbon oxidation, oxaloacetate => 2-oxoglutarate (M00010)
  Citrate cycle, second carbon oxidation, 2-oxoglutarate => oxaloacetate (M00011)
  Gluconeogenesis, oxaloacetate => fructose-6P (M00003)
  Citrate cycle (TCA cycle, Krebs cycle) (M00009)
  Pyruvate oxidation, pyruvate => acetyl-CoA (M00307)

[Related pathways]
  Glycolysis / Gluconeogenesis; Ascorbate and aldarate metabolism; Fatty acid biosynthesis; Fatty acid degradation; Oxidative phosphorylation; Arginine biosynthesis; Alanine, aspartate and glutamate metabolism; Valine, leucine and isoleucine degradation; Tyrosine metabolism; D-Amino acid metabolism; Glyoxylate and dicarboxylate metabolism
